Organism: Sus scrofa

Inferred computationally, by protein orthology, from the curated human pathway; names of forms and residue numbers follow that pathway's proteins.

Steps, following the curated links (steps without a link are placed after those that make their inputs):

1. ethanol + NAD+ => acetaldehyde + NADH + H+
EtOH + NAD → H+ + NADH + CH3CHO
Takes place in: cytosol
Catalysed by: alcohol dehydrogenase complex, alcohol dehydrogenase (NAD+) activity (EC 1.1.1.1)
Where:
  EtOH = ethanol
  CH3CHO = acetaldehyde
  alcohol dehydrogenase complex = any of ADH1A:2Zn2+ dimer, alcohol dehydrogenase 1 (class I), alpha/beta dimer, ADH4:2Zn2+ dimer, ADH7:2Zn2+ dimer
  ADH1A:2Zn2+ dimer = complex of 2 ADH1C, 4 Zn2+
  alcohol dehydrogenase 1 (class I), alpha/beta dimer = complex of 2 ADH1C, 2 Zn2+
  ADH4:2Zn2+ dimer = complex of 4 Zn2+, 2 ADH4
  ADH7:2Zn2+ dimer = complex of 2 ADH7, 4 Zn2+
References, PMID: 8074657, 6395883, 427099, 1755855, 270680, 10697413, 9982, 1985938, 4748759, 10441588, 4504607
Followed by: step 4

2. acetaldehyde + NAD+ => acetate + NADH + H+ [mitochondrial]
CH3CHO + NAD + H2O → NADH + H+ + CH3COO-
Takes place in: mitochondrial matrix
Catalysed by: ALDH2 tetramer, aldehyde dehydrogenase (NAD+) activity (EC 1.2.1.3)
Where:
  CH3COO- = acetate
  ALDH2 tetramer = complex of 4 ALDH2
References, PMID: 18196, 4065146, 10631996
Followed by: step 3

3. acetate + CoA + ATP => acetyl-CoA + AMP + pyrophosphate [mitochondrial]
ATP + CoA + CH3COO- → AMP + Ac-CoA + PPi
Takes place in: mitochondrial matrix
Catalysed by: ACSS1, acetyl-CoA synthetase activity (EC 6.2.1.1)
Where:
  CoA = coenzyme A(4-)
  Ac-CoA = acetyl-CoA(4-)
References, PMID: 16788062

4. acetaldehyde + NAD+ => acetate + NADH + H+ [cytosolic]
NAD + H2O + CH3CHO → H+ + CH3COO- + NADH
Takes place in: cytosol
Catalysed by: ALDH1A1 tetramer, aldehyde dehydrogenase (NAD+) activity (EC 1.2.1.3)
Where:
  ALDH1A1 tetramer = complex of 4 ALDH1A1
References, PMID: 10631996, 224930
Followed by: step 5

5. acetate + CoA + ATP => acetyl-CoA + AMP + pyrophosphate [cytosolic]
CH3COO- + ATP + CoA-SH → Ac-CoA + PPi + AMP
Takes place in: cytosol
Catalysed by: ACSS2, acetyl-CoA synthetase activity (EC 6.2.1.1)
Where:
  CoA-SH = coenzyme A(4-)
References, PMID: 10843999
Leads on, in another pathway, to: PPA1 hydrolyzes pyrophosphate to orthophosphate

6. ALDH1B1 tetramer oxidises CH3CHO to CH3COOH
CH3CHO + NAD + H2O → NADH + H+ + CH3COO-
Takes place in: mitochondrial matrix
Catalysed by: ALDH1B1 tetramer, aldehyde dehydrogenase (NAD+) activity (EC 1.2.1.3)
Where:
  ALDH1B1 tetramer = complex of 4 ALDH1B1
References, PMID: 20616185

7. ADH5 oxidises S-HMGSH to S-FGSH
NAD + S-HMGSH → H+ + S-FGSH + NADH
Takes place in: cytosol
Catalysed by: ADH5:2xZn2+ dimer, S-(hydroxymethyl)glutathione dehydrogenase [NAD(P)+] activity (EC 1.1.1.284)
Where:
  S-HMGSH = S-(hydroxymethyl)glutathione
  S-FGSH = S-formylglutathione
  ADH5:2xZn2+ dimer = complex of 2 ADH5:2xZn2+
  ADH5:2xZn2+ = complex of 2 Zn2+, ADH5
References, PMID: 3278908, 3365377

Members (9): ACSS1, ACSS2, ADH1C, ADH4, ADH5, ADH7, ALDH1A1, ALDH1B1, ALDH2

Name of the pathway: Ethanol oxidation
Reactome R-SSC-71384; GO: ethanol catabolic process (GO:0006068)

Part of: Phase I - Functionalization of compounds

References, PMID: 2729894, 3893466, 9982, 18110463, 17567461, 224930, 10441588